Protein biosynthesis > ribosome biogenesis > large ribosomal subunit (LSU) > LSU processome > 60S ribosomal subunit cytoplasmic maturation
Sequoiadendron giganteum, MapMan bin assignment (PLAZA 5.0)

Identifier: 17.1.2.2.3
Parent bin: Protein biosynthesis > ribosome biogenesis > large ribosomal subunit (LSU) > LSU processome
Child terms with annotated genes: Protein biosynthesis > ribosome biogenesis > large ribosomal subunit (LSU) > LSU processome > 60S ribosomal subunit cytoplasmic maturation > ribosome assembly GTPase (LSG1) (1); Protein biosynthesis > ribosome biogenesis > large ribosomal subunit (LSU) > LSU processome > 60S ribosomal subunit cytoplasmic maturation > maturation factor (REIL) (1); Protein biosynthesis > ribosome biogenesis > large ribosomal subunit (LSU) > LSU processome > 60S ribosomal subunit cytoplasmic maturation > maturation factor (NSA2) (1); Protein biosynthesis > ribosome biogenesis > large ribosomal subunit (LSU) > LSU processome > 60S ribosomal subunit cytoplasmic maturation > elongation-factor-like regulatory GTPase (Efl1) (1); Protein biosynthesis > ribosome biogenesis > large ribosomal subunit (LSU) > LSU processome > 60S ribosomal subunit cytoplasmic maturation > maturation factor (Sdo1) (1); Protein biosynthesis > ribosome biogenesis > large ribosomal subunit (LSU) > LSU processome > 60S ribosomal subunit cytoplasmic maturation > maturation factor (OLI2) (1); Protein biosynthesis > ribosome biogenesis > large ribosomal subunit (LSU) > LSU processome > 60S ribosomal subunit cytoplasmic maturation > maturation factor (GDP1) (1); Protein biosynthesis > ribosome biogenesis > large ribosomal subunit (LSU) > LSU processome > 60S ribosomal subunit cytoplasmic maturation > ribosome assembly factor (eIF6) (2)

Protein biosynthesis > ribosome biogenesis > large ribosomal subunit (LSU) > LSU processome > 60S ribosomal subunit cytoplasmic maturation > ribosome assembly GTPase (LSG1) (1):
SEGI_23026

Protein biosynthesis > ribosome biogenesis > large ribosomal subunit (LSU) > LSU processome > 60S ribosomal subunit cytoplasmic maturation > maturation factor (REIL) (1):
SEGI_16726

Protein biosynthesis > ribosome biogenesis > large ribosomal subunit (LSU) > LSU processome > 60S ribosomal subunit cytoplasmic maturation > maturation factor (NSA2) (1):
SEGI_04875

Protein biosynthesis > ribosome biogenesis > large ribosomal subunit (LSU) > LSU processome > 60S ribosomal subunit cytoplasmic maturation > elongation-factor-like regulatory GTPase (Efl1) (1):
SEGI_39423

Protein biosynthesis > ribosome biogenesis > large ribosomal subunit (LSU) > LSU processome > 60S ribosomal subunit cytoplasmic maturation > maturation factor (Sdo1) (1):
SEGI_36163

Protein biosynthesis > ribosome biogenesis > large ribosomal subunit (LSU) > LSU processome > 60S ribosomal subunit cytoplasmic maturation > maturation factor (OLI2) (1):
SEGI_08867

Protein biosynthesis > ribosome biogenesis > large ribosomal subunit (LSU) > LSU processome > 60S ribosomal subunit cytoplasmic maturation > maturation factor (GDP1) (1):
SEGI_20773

Protein biosynthesis > ribosome biogenesis > large ribosomal subunit (LSU) > LSU processome > 60S ribosomal subunit cytoplasmic maturation > ribosome assembly factor (eIF6) (2):
SEGI_30906 SEGI_32427
